RNA polymerase - Borreliella yangtzensis
KEGG pathway byn03020
Organism: Borreliella yangtzensis (Prokaryotes > Bacteria > Spirochaetota > Borreliella)
Derived from the reference map by orthology, which does not show that the pathway is active here.
Class: Genetic Information Processing > Transcription

## Genes
* rpoB (QIA34_02470): DNA-directed RNA polymerase subunit beta [K03043; EC 2.7.7.6]
* rpoC (QIA34_02465): DNA-directed RNA polymerase subunit beta' [K03046; EC 2.7.7.6]
* QIA34_03070: DNA-directed RNA polymerase subunit alpha [K03040; EC 2.7.7.6]
